Purine salvage in Nicoliella spurrieriana SGEP1 A5

Genome GCF_023380205.1 (Bacilli); 2 of 5 orthologous groups present.

- Apt, Adenine/guanine phosphoribosyltransferases (COG0503; EC 2.4.2.7): MOO44_RS02570 (WP_260116869.1, 273 aa), MOO44_RS05575 (WP_260116185.1, 190 aa), MOO44_RS06250 (WP_260116289.1, 172 aa)
  AMP + diphosphate = 5-phospho-alpha-D-ribose 1-diphosphate + adenine
- HptA, Hypoxanthine-guanine phosphoribosyltransferase (COG0634; EC 2.4.2.8): MOO44_RS02425 (WP_260116844.1, 181 aa)
  IMP + diphosphate = hypoxanthine + 5-phospho-alpha-D-ribose 1-diphosphate
Not found in this genome: DeoD (COG0813), XapA (COG0005), Hpt1 (COG2236)
